Organism: Oryza sativa ssp. indica
Source: MapMan bin assignment (PLAZA 5.0)

Genes assigned to this bin (1):
- OsR498G0509724600.01

MapMan bin: RNA biosynthesis > RNA polymerase II-dependent transcription > transcription initiation > TFIIh basal transcription factor complex > core module > component RAD3/XPD
Identifier: 15.3.3.5.1.1
Parent bin: RNA biosynthesis > RNA polymerase II-dependent transcription > transcription initiation > TFIIh basal transcription factor complex > core module
